MapMan bin: Cellular respiration > tricarboxylic acid cycle > succinate dehydrogenase complex > assembly > flavinylation factor (SDHAF2)
Species: Oryza sativa Japonica Group
Database: MapMan bin assignment (MapMan store resource 541)
Identifier: 2.3.6.2.1
Parent bin: Cellular respiration > tricarboxylic acid cycle > succinate dehydrogenase complex > assembly

Genes assigned to this bin (1):
- LOC4350629 (succinate dehydrogenase assembly factor 2, mitochondrial)
